Arginine biosynthesis in Thermoplasma volcanium GSS1

Genome GCF_000011185.1 (Thermoplasmatota); 6 of 12 orthologous groups present.

- ArgD, Acetylornithine aminotransferase (COG0160; EC 2.6.1.11): TVG_RS00120 (WP_010916281.1, 449 aa)
- ArgE, Acetylornithine deacetylase (COG0624; EC 3.5.1.16): TVG_RS05785 (WP_048054019.1, 397 aa)
- CarA, Carbamoylphosphate synthase small subunit (COG0505; EC 6.3.5.5): TVG_RS04315 (WP_010917060.1, 345 aa)
- CarB, Carbamoylphosphate synthase large subunit (COG0458; EC 6.3.5.5): TVG_RS04320 (WP_010917061.1, 1044 aa)
- ArgF, Ornithine carbamoyltransferase (COG0078; EC 2.1.3.3): TVG_RS01415 (WP_048054073.1, 305 aa)
- ArgH, Argininosuccinate lyase (COG0165; EC 4.3.2.1): TVG_RS05005 (WP_010917186.1, 437 aa)
Not found in this genome: ArgA (COG1246), ArgJ (COG1364), ArgB (COG0548), ArgC (COG0002), ArgD (COG4992), ArgG (COG0137)
